A KEGG organism pathway
Organism: Neophocaena asiaeorientalis asiaeorientalis (Yangtze finless porpoise) (Eukaryotes > Animals > Mammals > Artiodactyla)
Projected from a reference pathway through KEGG orthologs, so not all of it need apply to this organism.

Genes:
MCM5 (112398783): DNA replication licensing factor MCM5 [K02209; EC 5.6.2.3]
MCM7 (112399932): DNA replication licensing factor MCM7 [K02210; EC 5.6.2.3]
MCM4 (112398147): DNA replication licensing factor MCM4 [K02212; EC 5.6.2.3]
POLA1 (112400724): DNA polymerase alpha subunit A [K02320; EC 2.7.7.7]
POLA2 (112402322): DNA polymerase alpha subunit B [K02321]
POLE (112396235): DNA polymerase epsilon subunit 1 [K02324; EC 2.7.7.7]
POLE2 (112390620): DNA polymerase epsilon subunit 2 [K02325; EC 2.7.7.7]
POLE3 (112411213): DNA polymerase epsilon subunit 3 [K02326; EC 2.7.7.7]
POLD1 (112415473): DNA polymerase delta subunit 1 [K02327; EC 2.7.7.7]
POLD2 (112401631): DNA polymerase delta subunit 2 [K02328]
MCM2 (112411991): DNA replication licensing factor MCM2 [K02540; EC 5.6.2.3]
MCM3 (112414045): DNA replication licensing factor MCM3 [K02541; EC 5.6.2.3]
MCM6 (112412427): DNA replication licensing factor MCM6 [K02542; EC 5.6.2.3]
PRIM1 (112394065): DNA primase small subunit [K02684; EC 2.7.7.102]
SSBP1 (112408485): single-strand DNA-binding protein [K03111]
RNASEH1 (112407581): ribonuclease HI [K03469; EC 3.1.26.4]
POLD3 (112411101): DNA polymerase delta subunit 3 [K03504]
POLD4 (112402046): DNA polymerase delta subunit 4 [K03505]
112390645: DNA polymerase epsilon subunit 4 [K03506; EC 2.7.7.7]
POLE4 (112403278): DNA polymerase epsilon subunit 4 [K03506; EC 2.7.7.7]
FEN1 (112402055): flap endonuclease 1 [K04799; EC 3.1.-.-]
PCNA (112412540): LOW QUALITY PROTEIN: proliferating cell nuclear antigen [K04802]
RPA1 (112394485): replication protein A 70 kDa DNA-binding subunit [K07466]
RPA2 (112414423): replication factor A2 [K10739]
RPA3 (112414503): replication factor A3 [K10740]
RPA4 (112410539): replication factor A4 [K10741]
RNASEH2A (112414846): ribonuclease H2 subunit A [K10743; EC 3.1.26.4]
RNASEH2B (112406665): ribonuclease H2 subunit B [K10744]
RNASEH2C (112402339): ribonuclease H2 subunit C [K10745]
LIG1 (112415616): DNA ligase 1 [K10747; EC 6.5.1.1, 6.5.1.6, 6.5.1.7]
RFC1 (112390682): replication factor C subunit 1 [K10754]
RFC2 (112401128): replication factor C subunit 2/4 [K10755]
RFC4 (112415024): replication factor C subunit 2/4 [K10755]
RFC3 (112406572): replication factor C subunit 3/5 [K10756]
RFC5 (112408745): replication factor C subunit 3/5 [K10756]

Name of this pathway: DNA replication - Neophocaena asiaeorientalis asiaeorientalis (Yangtze finless porpoise)
KEGG pathway nasi03030
Class: Genetic Information Processing > Replication and repair

A complex network of interacting proteins and enzymes is required for DNA replication. Generally, DNA replication follows a multistep enzymatic pathway. At the DNA replication fork, a DNA helicase (DnaB or MCM complex) precedes the DNA synthetic machinery and unwinds the duplex parental DNA in cooperation with the SSB or RPA. On the leading strand, replication occurs continuously in a 5 to 3 direction, whereas on the lagging strand, DNA replication occurs discontinuously by synthesis and joining of short Okazaki fragments. In prokaryotes, the leading strand replication apparatus consists of a DNA polymerase (pol III core), a sliding clamp (beta), and a clamp loader (gamma delta complex). The DNA primase (DnaG) is needed to form RNA primers. Normally, during replication of the lagging-strand DNA template, an RNA primer is removed either by an RNase H or by the 5 to 3 exonuclease activity of DNA pol I, and the DNA ligase joins the Okazaki fragments. In eukaryotes, three DNA polymerases (alpha, delta, and epsilon) have been identified. DNA primase forms a permanent complex with DNA polymerase alpha. PCNA and RFC function as a clamp and a clamp loader. FEN 1 and RNase H1 remove the RNA from the Okazaki fragments and DNA ligase I joins the DNA.
